Oxidoreductases: acting on paired donors, with incorporation or reduction of molecular oxygen. The oxygen incorporated need not be derived from O2 (EC 1.14) in the metabolic network bigg_iJN678 of Synechocystis sp. (strain ATCC 27184 / PCC 6803 / Kazusa)

- Heme oxygenase 1 (HOXG): heme b + 3 NADPH + 5 H(+) + 3 O2 => 3 NADP(+) + Fe(2+) + biliverdin IXalpha + CO + 3 H2O [cytoplasm]. Genes: pbsA1 or pbsA2. EC 1.14.14.18
- Magnesium-protoporphyrin-IX 13-monomethyl ester NADPH oxygen oxidoreductase (hydroxylating) (MPOMOR): Mg-13(1)-oxoprotoporphyrin 13-monomethyl ester + NADPH + O2 => NADP(+) + Divinylprotochlorophyllide + 2 H2O [cytoplasm]. Genes: acsF1 or acsF2. EC 1.14.13.81
- magnesium-protoporphyrin-IX 13-monomethyl ester,NADPH oxygen oxidoreductase (hydroxylating) (MPOMC1): NADPH + O2 + Magnesium protoporphyrin monomethyl ester => NADP(+) + Mg-13(1)-hydroxyprotoporphyrin 13-monomethyl ester + H2O [cytoplasm]. Genes: acsF1 or acsF2. EC 1.14.13.81
- Magnesium-protoporphyrin-IX 13-monomethyl ester,NADPH oxygen oxidoreductase (hydroxylating) (MPOMMM): Mg-13(1)-hydroxyprotoporphyrin 13-monomethyl ester + NADPH + O2 => Mg-13(1)-oxoprotoporphyrin 13-monomethyl ester + NADP(+) + 2 H2O [cytoplasm]. Genes: acsF1 or acsF2. EC 1.14.13.81
